CTP biosynthesis via de novo pathway in Soboliphyme baturini

Class: Pyrimidine metabolism. Proteins placed by automatic annotation (unreviewed entries).

Sub-pathway: CTP from UDP
Step 2 of 2: CTP synthase (glutamine hydrolyzing) (EC 6.3.4.2). Genes: SBAD_LOCUS823 (A0A183IB29)
  UTP + L-glutamine + ATP + H2O = CTP + L-glutamate + ADP + phosphate + 2 H(+) [RHEA:26426]
